Organism: Croceivirga radicis. Proteins placed by automatic annotation (unreviewed entries).

Sub-pathway: protein N(6)-(lipoyl)lysine from octanoyl-[acyl-carrier-protein]
Step 1 of 2: lipoyl(octanoyl) transferase (EC 2.3.1.181). Genes: lipB (BUL40_13315, A0A1V6LNU8)
  octanoyl-[ACP] + L-lysyl-[protein] = N(6)-octanoyl-L-lysyl-[protein] + holo-[ACP] + H(+) [RHEA:17665]
Step 2 of 2: lipoyl synthase (EC 2.8.1.8). Genes: lipA (BUL40_14620, A0A1V6LN38)
  [[Fe-S] cluster scaffold protein carrying a second [4Fe-4S](2+) cluster] + N(6)-octanoyl-L-lysyl-[protein] + 2 oxidized [2Fe-2S]-[ferredoxin] + 2 S-adenosyl-L-methionine + 4 H(+) = [[Fe-S] cluster scaffold protein] + N(6)-[(R)-dihydrolipoyl]-L-lysyl-[protein] + 4 Fe(3+) + 2 hydrogen sulfide + 2 5'-deoxyadenosine + 2 L-methionine + 2 reduced [2Fe-2S]-[ferredoxin] [RHEA:16585]

Pathway: protein lipoylation via endogenous pathway (protein modification) in Croceivirga radicis.
